Organism: Brassica napus
Source: MapMan bin assignment (PLAZA 5.0)

Genes assigned to this bin (14):
A07p13930, C05p22470, C06p16430, A04p06850, A09p41520, C07p20480, A08p28280, C08p21810, C04p40480, A05p17130, A09p45650, A02p16760, C08p27850, C02p28020

MapMan bin: Protein homeostasis > ubiquitin-proteasome system > ubiquitin-fold protein conjugation > ubiquitin conjugation (ubiquitylation) > polyubiquitination > Ubc13-Uev1 conjugating E2 complex > component Uev1
Identifier: 19.2.2.1.5.1.2
Parent bin: Protein homeostasis > ubiquitin-proteasome system > ubiquitin-fold protein conjugation > ubiquitin conjugation (ubiquitylation) > polyubiquitination > Ubc13-Uev1 conjugating E2 complex
